Clusters of the STRING functional association network
Organism: Calidris pugnax
Each line gives the genes, then the name.

TMEM135 (Transmembrane protein 135); XKR7 (XK related 7); XKR6 (XK related 6); FAM167A (Family with sequence similarity 167 member A); SH3BGR (SH3 domain binding glutamate rich protein); LCA5L (Lebercilin LCA5 like) -> Mixed, incl. Phosphatidylserine exposure on apoptotic cell surface, and SH3-binding, glutamic acid-rich protein
PIMREG (PICALM interacting mitotic regulator); CCDC122 (Coiled-coil domain containing 122); ENSCPUP00000021362 (annotation not available); ENSCPUP00000021363 (annotation not available); PANX3 (Pannexin 3); GPR148 (G protein-coupled receptor 148); MARCKSL1 (MARCKS like 1); FSD2 (Fibronectin type III and SPRY domain containing 2) -> Mixed, incl. MARCKS family, and Innexin
LOC106896037 (Tigger transposable element-derived protein 3-like); AMMECR1 (AMMECR nuclear protein 1); HMGXB3 (HMG-box containing 3); AFAP1 (Actin filament associated protein 1); ENSCPUP00000004242 (annotation not available); MSANTD1 (Myb/SANT DNA binding domain containing 1); AFAP1L2 (Actin filament associated protein 1 like 2); CREG1 (Cellular repressor of E1A stimulated genes 1); ENSCPUP00000005599 (annotation not available); MLF2 (Myeloid leukemia factor 2); GADD45G (Growth arrest and DNA damage inducible gamma); DIXDC1 (DIX domain containing 1); C11orf52 (Chromosome unknown open reading frame, human C11orf52); PLCXD1 (Phosphatidylinositol specific phospholipase C X domain containing 1); ZBED1 (Zinc finger BED-type containing 1); ENSCPUP00000010338 (annotation not available); FAM193A (Family with sequence similarity 193 member A); SMOC1 (SPARC related modular calcium binding 1); FBXO38 (F-box protein 38); VGLL2 (Vestigial like family member 2); ARFIP1 (ADP ribosylation factor interacting protein 1); TIGD4 (Tigger transposable element derived 4); TDRP (Testis development related protein); TIGD5 (Tigger transposable element derived 5); C18orf32 (Chromosome unknown open reading frame, human C18orf32); OCIAD1 (OCIA domain containing 1); OCIAD2 (OCIA domain containing 2); FGL1 (Fibrinogen like 1); SMOC2 (SPARC related modular calcium binding 2); MAP3K4 (Mitogen-activated protein kinase kinase kinase 4); RWDD2B (RWD domain containing 2B); GINM1 (Glycoprotein integral membrane 1); DCPS (Decapping enzyme, scavenger); GADD45B (Growth arrest and DNA damage inducible beta); ZC3H7A (Zinc finger CCCH-type containing 7A); LOC106892318 (Zinc finger BED domain-containing protein 1-like); CAMTA1 (Calmodulin binding transcription activator 1); AMMECR1L (AMMECR1 like) -> Mixed, incl. SUMO is transferred from E1 to E2 (UBE2I, UBC9), and Ovarian carcinoma immunoreactive antigen (OCIA)
LOC106896037 (Tigger transposable element-derived protein 3-like); AMMECR1 (AMMECR nuclear protein 1); HMGXB3 (HMG-box containing 3); AFAP1 (Actin filament associated protein 1); ENSCPUP00000004242 (annotation not available); AFAP1L2 (Actin filament associated protein 1 like 2); CREG1 (Cellular repressor of E1A stimulated genes 1); ENSCPUP00000005599 (annotation not available); MLF2 (Myeloid leukemia factor 2); GADD45G (Growth arrest and DNA damage inducible gamma); DIXDC1 (DIX domain containing 1); C11orf52 (Chromosome unknown open reading frame, human C11orf52); PLCXD1 (Phosphatidylinositol specific phospholipase C X domain containing 1); ZBED1 (Zinc finger BED-type containing 1); ENSCPUP00000010338 (annotation not available); FAM193A (Family with sequence similarity 193 member A); ARFIP1 (ADP ribosylation factor interacting protein 1); TIGD4 (Tigger transposable element derived 4); TIGD5 (Tigger transposable element derived 5); C18orf32 (Chromosome unknown open reading frame, human C18orf32); OCIAD1 (OCIA domain containing 1); OCIAD2 (OCIA domain containing 2); FGL1 (Fibrinogen like 1); MAP3K4 (Mitogen-activated protein kinase kinase kinase 4); RWDD2B (RWD domain containing 2B); DCPS (Decapping enzyme, scavenger); GADD45B (Growth arrest and DNA damage inducible beta); LOC106892318 (Zinc finger BED domain-containing protein 1-like); CAMTA1 (Calmodulin binding transcription activator 1); AMMECR1L (AMMECR1 like) -> Mixed, incl. SUMO is transferred from E1 to E2 (UBE2I, UBC9), and Ovarian carcinoma immunoreactive antigen (OCIA)
LOC106896037 (Tigger transposable element-derived protein 3-like); HMGXB3 (HMG-box containing 3); AFAP1 (Actin filament associated protein 1); ENSCPUP00000004242 (annotation not available); AFAP1L2 (Actin filament associated protein 1 like 2); ENSCPUP00000005599 (annotation not available); GADD45G (Growth arrest and DNA damage inducible gamma); DIXDC1 (DIX domain containing 1); C11orf52 (Chromosome unknown open reading frame, human C11orf52); ENSCPUP00000010338 (annotation not available); ARFIP1 (ADP ribosylation factor interacting protein 1); TIGD4 (Tigger transposable element derived 4); TIGD5 (Tigger transposable element derived 5); C18orf32 (Chromosome unknown open reading frame, human C18orf32); OCIAD1 (OCIA domain containing 1); OCIAD2 (OCIA domain containing 2); MAP3K4 (Mitogen-activated protein kinase kinase kinase 4); RWDD2B (RWD domain containing 2B); GADD45B (Growth arrest and DNA damage inducible beta); CAMTA1 (Calmodulin binding transcription activator 1) -> Mixed, incl. SUMO is transferred from E1 to E2 (UBE2I, UBC9), and Ovarian carcinoma immunoreactive antigen (OCIA)
AFAP1 (Actin filament associated protein 1); ENSCPUP00000004242 (annotation not available); AFAP1L2 (Actin filament associated protein 1 like 2); ENSCPUP00000005599 (annotation not available); GADD45G (Growth arrest and DNA damage inducible gamma); DIXDC1 (DIX domain containing 1); C11orf52 (Chromosome unknown open reading frame, human C11orf52); ENSCPUP00000010338 (annotation not available); MAP3K4 (Mitogen-activated protein kinase kinase kinase 4); RWDD2B (RWD domain containing 2B); GADD45B (Growth arrest and DNA damage inducible beta); CAMTA1 (Calmodulin binding transcription activator 1) -> Mixed, incl. SUMO is transferred from E1 to E2 (UBE2I, UBC9), and TP53 Regulates Transcription of Genes Involved in G2 Cell Cycle Arrest
AFAP1 (Actin filament associated protein 1); GADD45G (Growth arrest and DNA damage inducible gamma); MAP3K4 (Mitogen-activated protein kinase kinase kinase 4); RWDD2B (RWD domain containing 2B); GADD45B (Growth arrest and DNA damage inducible beta) -> TP53 Regulates Transcription of Genes Involved in G2 Cell Cycle Arrest, and Primary sex determination
LOC106896037 (Tigger transposable element-derived protein 3-like); HMGXB3 (HMG-box containing 3); ARFIP1 (ADP ribosylation factor interacting protein 1); TIGD4 (Tigger transposable element derived 4); TIGD5 (Tigger transposable element derived 5); C18orf32 (Chromosome unknown open reading frame, human C18orf32); OCIAD1 (OCIA domain containing 1); OCIAD2 (OCIA domain containing 2) -> CENP-B N-terminal DNA-binding domain, and Ovarian carcinoma immunoreactive antigen (OCIA)
AMMECR1 (AMMECR nuclear protein 1); CREG1 (Cellular repressor of E1A stimulated genes 1); MLF2 (Myeloid leukemia factor 2); PLCXD1 (Phosphatidylinositol specific phospholipase C X domain containing 1); ZBED1 (Zinc finger BED-type containing 1); FAM193A (Family with sequence similarity 193 member A); FGL1 (Fibrinogen like 1); DCPS (Decapping enzyme, scavenger); LOC106892318 (Zinc finger BED domain-containing protein 1-like); AMMECR1L (AMMECR1 like) -> Mixed, incl. BED zinc finger, and Degradation of aromatic compounds
AMMECR1 (AMMECR nuclear protein 1); CREG1 (Cellular repressor of E1A stimulated genes 1); FGL1 (Fibrinogen like 1); DCPS (Decapping enzyme, scavenger); AMMECR1L (AMMECR1 like) -> Degradation of aromatic compounds, and Cellular response to menadione
MLF2 (Myeloid leukemia factor 2); PLCXD1 (Phosphatidylinositol specific phospholipase C X domain containing 1); ZBED1 (Zinc finger BED-type containing 1); FAM193A (Family with sequence similarity 193 member A); LOC106892318 (Zinc finger BED domain-containing protein 1-like) -> BED zinc finger, and FAM193 family C-terminal
MSANTD1 (Myb/SANT DNA binding domain containing 1); SMOC1 (SPARC related modular calcium binding 1); FBXO38 (F-box protein 38); TDRP (Testis development related protein); SMOC2 (SPARC related modular calcium binding 2) -> Secreted protein acidic and rich in cysteine Ca binding region, and Positive regulation of T cell mediated immune response to tumor cell
NCALD (Neurocalcin delta); CABP4 (Calcium-binding protein 2-like); PIM1 (Pim-1 proto-oncogene, serine/threonine kinase); NIM1K (NIM1 serine/threonine protein kinase); PPM1E (Protein phosphatase, Mg2+/Mn2+ dependent 1E) -> Mixed, incl. Photoreceptor cell morphogenesis, and Ionotropic activity of kainate receptors
TMEM268 (Transmembrane protein 268); CCDC198 (Coiled-coil domain containing 198); SLC35F4 (Solute carrier family 35 member F4); LOC106888792 (BCL2/adenovirus E1B 19 kDa protein-interacting protein 3-like); SOBP (Sine oculis binding protein homolog); MTRES1 (Mitochondrial transcription rescue factor 1); CRYBG1 (Crystallin beta-gamma domain containing 1); ENSCPUP00000015237 (annotation not available); ENSCPUP00000021541 (annotation not available); TMEM266 (Transmembrane protein 266); USP42 (Ubiquitin specific peptidase 42); ENSCPUP00000024042 (annotation not available) -> Mostly uncharacterized, incl. Regulation of mitochondrial transcription, and BNIP3
TMEM268 (Transmembrane protein 268); CCDC198 (Coiled-coil domain containing 198); SLC35F4 (Solute carrier family 35 member F4); TMEM266 (Transmembrane protein 266); USP42 (Ubiquitin specific peptidase 42) -> Mixed, incl. Solute carrier family 35, and Ubiquitin carboxyl-terminal hydrolase
SOBP (Sine oculis binding protein homolog); MTRES1 (Mitochondrial transcription rescue factor 1); CRYBG1 (Crystallin beta-gamma domain containing 1); ENSCPUP00000021541 (annotation not available); ENSCPUP00000024042 (annotation not available) -> Mixed, incl. Regulation of mitochondrial transcription, and SUMO polymer binding
LOC106901103 (Uncharacterized LOC106901103); RALGAPA1 (Ral GTPase activating protein catalytic alpha subunit 1); DEPDC4 (DEP domain containing 4); FAM177A1 (Family with sequence similarity 177 member A1); ZDHHC15 (Zinc finger DHHC-type containing 15); ZDHHC6 (Zinc finger DHHC-type containing 6); ZDHHC17 (Zinc finger DHHC-type containing 17); MEA1 (Male-enhanced antigen 1); TEX264 (Testis expressed 264, ER-phagy receptor); LOC106891988 (Glycine N-acyltransferase-like protein 3); RALGAPA2 (Ral GTPase activating protein catalytic alpha subunit 2); ZDHHC13 (Zinc finger DHHC-type containing 13); TNMD (Tenomodulin); ENSCPUP00000009681 (annotation not available); ZDHHC3 (Zinc finger DHHC-type containing 3); ST7 (Suppression of tumorigenicity 7); AFG1L (AFG1 like ATPase); ZDHHC16 (Zinc finger DHHC-type containing 16); FAM135B (Family with sequence similarity 135 member B); NKIRAS1 (NFKB inhibitor interacting Ras like 1); SKA1 (Spindle and kinetochore associated complex subunit 1); ST7L (Suppression of tumorigenicity 7 like); ZDHHC2 (Zinc finger DHHC-type palmitoyltransferase 2); LOC106895777 (Vacuolar protein 8-like); NKIRAS2 (NFKB inhibitor interacting Ras like 2); ZDHHC20 (Zinc finger DHHC-type containing 20); SKA3 (Spindle and kinetochore associated complex subunit 3); CKAP4 (Cytoskeleton associated protein 4); ZDHHC4 (Zinc finger DHHC-type containing 4); RALGAPB (Ral GTPase activating protein non-catalytic beta subunit); DEPDC7 (DEP domain containing 7); TCP11L1 (T-complex 11 like 1); TCP11 (T-complex 11); TMEM79 (Transmembrane protein 79); BOD1L1 (Biorientation of chromosomes in cell division 1 like 1); SKA2 (Spindle and kinetochore associated complex subunit 2) -> Mixed, incl. Protein-cysteine S-acyltransferase activity, and Outer kinetochore
RALGAPA1 (Ral GTPase activating protein catalytic alpha subunit 1); ZDHHC15 (Zinc finger DHHC-type containing 15); ZDHHC6 (Zinc finger DHHC-type containing 6); ZDHHC17 (Zinc finger DHHC-type containing 17); LOC106891988 (Glycine N-acyltransferase-like protein 3); RALGAPA2 (Ral GTPase activating protein catalytic alpha subunit 2); ZDHHC13 (Zinc finger DHHC-type containing 13); ENSCPUP00000009681 (annotation not available); ZDHHC3 (Zinc finger DHHC-type containing 3); ST7 (Suppression of tumorigenicity 7); AFG1L (AFG1 like ATPase); ZDHHC16 (Zinc finger DHHC-type containing 16); NKIRAS1 (NFKB inhibitor interacting Ras like 1); SKA1 (Spindle and kinetochore associated complex subunit 1); ST7L (Suppression of tumorigenicity 7 like); ZDHHC2 (Zinc finger DHHC-type palmitoyltransferase 2); LOC106895777 (Vacuolar protein 8-like); NKIRAS2 (NFKB inhibitor interacting Ras like 2); ZDHHC20 (Zinc finger DHHC-type containing 20); SKA3 (Spindle and kinetochore associated complex subunit 3); CKAP4 (Cytoskeleton associated protein 4); ZDHHC4 (Zinc finger DHHC-type containing 4); RALGAPB (Ral GTPase activating protein non-catalytic beta subunit); BOD1L1 (Biorientation of chromosomes in cell division 1 like 1); SKA2 (Spindle and kinetochore associated complex subunit 2) -> Mixed, incl. DHHC palmitoyltransferase, and Outer kinetochore
ZDHHC15 (Zinc finger DHHC-type containing 15); ZDHHC6 (Zinc finger DHHC-type containing 6); ZDHHC17 (Zinc finger DHHC-type containing 17); ZDHHC13 (Zinc finger DHHC-type containing 13); ENSCPUP00000009681 (annotation not available); ZDHHC3 (Zinc finger DHHC-type containing 3); AFG1L (AFG1 like ATPase); ZDHHC16 (Zinc finger DHHC-type containing 16); SKA1 (Spindle and kinetochore associated complex subunit 1); ZDHHC2 (Zinc finger DHHC-type palmitoyltransferase 2); LOC106895777 (Vacuolar protein 8-like); ZDHHC20 (Zinc finger DHHC-type containing 20); SKA3 (Spindle and kinetochore associated complex subunit 3); CKAP4 (Cytoskeleton associated protein 4); ZDHHC4 (Zinc finger DHHC-type containing 4); BOD1L1 (Biorientation of chromosomes in cell division 1 like 1); SKA2 (Spindle and kinetochore associated complex subunit 2) -> DHHC palmitoyltransferase, and Outer kinetochore
ENSCPUP00000009681 (annotation not available); SKA1 (Spindle and kinetochore associated complex subunit 1); ZDHHC2 (Zinc finger DHHC-type palmitoyltransferase 2); SKA3 (Spindle and kinetochore associated complex subunit 3); BOD1L1 (Biorientation of chromosomes in cell division 1 like 1); SKA2 (Spindle and kinetochore associated complex subunit 2) -> Outer kinetochore
ZDHHC6 (Zinc finger DHHC-type containing 6); ZDHHC17 (Zinc finger DHHC-type containing 17); ZDHHC16 (Zinc finger DHHC-type containing 16); LOC106895777 (Vacuolar protein 8-like); ZDHHC4 (Zinc finger DHHC-type containing 4) -> DHHC palmitoyltransferase
RALGAPA1 (Ral GTPase activating protein catalytic alpha subunit 1); RALGAPA2 (Ral GTPase activating protein catalytic alpha subunit 2); NKIRAS1 (NFKB inhibitor interacting Ras like 1); NKIRAS2 (NFKB inhibitor interacting Ras like 2); RALGAPB (Ral GTPase activating protein non-catalytic beta subunit) -> Ral protein signal transduction, and Rap/ran-GAP
LOC106901103 (Uncharacterized LOC106901103); DEPDC4 (DEP domain containing 4); FAM177A1 (Family with sequence similarity 177 member A1); MEA1 (Male-enhanced antigen 1); TEX264 (Testis expressed 264, ER-phagy receptor); TNMD (Tenomodulin); FAM135B (Family with sequence similarity 135 member B); DEPDC7 (DEP domain containing 7); TCP11L1 (T-complex 11 like 1); TCP11 (T-complex 11); TMEM79 (Transmembrane protein 79) -> Mixed, incl. T-complex protein 11, and Protein FAM135
DEPDC4 (DEP domain containing 4); FAM177A1 (Family with sequence similarity 177 member A1); MEA1 (Male-enhanced antigen 1); FAM135B (Family with sequence similarity 135 member B); DEPDC7 (DEP domain containing 7); TCP11L1 (T-complex 11 like 1) -> Mixed, incl. Protein FAM135 , and T-complex protein 11
LOC106901103 (Uncharacterized LOC106901103); TEX264 (Testis expressed 264, ER-phagy receptor); TNMD (Tenomodulin); TCP11 (T-complex 11); TMEM79 (Transmembrane protein 79) -> Mixed, incl. T-complex protein 11, and Cuticle development
ENSCPUP00000000044 (annotation not available); ENSCPUP00000000995 (annotation not available); SLK (STE20 like kinase); ENSCPUP00000004975 (annotation not available); ENSCPUP00000009876 (annotation not available); TMEM168 (Transmembrane protein 168); MDFIC (MyoD family inhibitor domain containing); R3HCC1L (R3H domain and coiled-coil containing 1 like); KLHDC7A (Kelch domain containing 7A); REX1BD (Required for excision 1-B domain containing); FRMD4B (FERM domain-containing protein 4B-like) -> Mostly uncharacterized, incl. Interaction between PHLDA1 and AURKA, and Polo kinase kinase
SLK (STE20 like kinase); ENSCPUP00000009876 (annotation not available); MDFIC (MyoD family inhibitor domain containing); KLHDC7A (Kelch domain containing 7A); REX1BD (Required for excision 1-B domain containing); FRMD4B (FERM domain-containing protein 4B-like) -> Mixed, incl. Polo kinase kinase , and MyoD family inhibitor
SLC37A3 (Solute carrier family 37 member 3); R3HCC1 (R3H domain and coiled-coil containing 1); SVOPL (SVOP like); AGBL3 (ATP/GTP binding protein like 3); SLC29A1 (Solute carrier family 29 member 1 (Augustine blood group)); LOC106895458 (Transmembrane protein 182-like); SLC29A4 (Solute carrier family 29 member 4); ENSCPUP00000003817 (annotation not available); ENSCPUP00000003819 (annotation not available); C12orf10 (Chromosome unknown open reading frame, human C12orf10); SLC35A3 (Solute carrier family 35 member A3); MFSD11 (Major facilitator superfamily domain containing 11); MFSD14A (Major facilitator superfamily domain containing 14A); MFSD2B (Major facilitator superfamily domain containing 2B); MFSD14B (Major facilitator superfamily domain containing 14B); SPNS3 (Sphingolipid transporter 3 (putative)); SPNS2 (Protein spinster homolog 2-like); HVCN1 (Hydrogen voltage gated channel 1); MFSD9 (Major facilitator superfamily domain containing 9); TMEM182 (Transmembrane protein 182); LOC106897786 (Hippocampus abundant transcript 1 protein-like); MFSD10 (Major facilitator superfamily domain containing 10); ATRAID (All-trans retinoic acid induced differentiation factor); MFSD13A (Major facilitator superfamily domain containing 13A); LOC106897866 (Major facilitator superfamily domain-containing protein 1-like); MFSD6 (Major facilitator superfamily domain containing 6); MFSD12 (Major facilitator superfamily domain containing 12); TXNDC17 (Thioredoxin domain containing 17); SLC46A2 (Solute carrier family 46 member 2); ENSCPUP00000020016 (annotation not available); MYMK (Myomaker, myoblast fusion factor); SLC29A3 (Solute carrier family 29 member 3); CILP2 (Cartilage intermediate layer protein 2); TM6SF2 (Transmembrane 6 superfamily member 2); MFSD5 (Major facilitator superfamily domain containing 5); SLC37A2 (Coiled-coil domain containing 15); WDR62 (WD repeat domain 62); MFSD1 (Major facilitator superfamily domain containing 1); MLF1 (Myeloid leukemia factor 1); FNDC4 (Fibronectin type III domain containing 4); SLC49A3 (Solute carrier family 49 member 3); GLMP (Glycosylated lysosomal membrane protein); OTOR (Otoraplin); TM6SF1 (Transmembrane 6 superfamily member 1); PLGRKT (Plasminogen receptor with a C-terminal lysine) -> Mixed, incl. Major Facilitator Superfamily, and Nucleoside transporter
SLC37A3 (Solute carrier family 37 member 3); R3HCC1 (R3H domain and coiled-coil containing 1); SVOPL (SVOP like); AGBL3 (ATP/GTP binding protein like 3); SLC29A1 (Solute carrier family 29 member 1 (Augustine blood group)); SLC29A4 (Solute carrier family 29 member 4); ENSCPUP00000003817 (annotation not available); ENSCPUP00000003819 (annotation not available); C12orf10 (Chromosome unknown open reading frame, human C12orf10); SLC35A3 (Solute carrier family 35 member A3); MFSD11 (Major facilitator superfamily domain containing 11); MFSD14A (Major facilitator superfamily domain containing 14A); MFSD2B (Major facilitator superfamily domain containing 2B); MFSD14B (Major facilitator superfamily domain containing 14B); SPNS3 (Sphingolipid transporter 3 (putative)); SPNS2 (Protein spinster homolog 2-like); HVCN1 (Hydrogen voltage gated channel 1); MFSD9 (Major facilitator superfamily domain containing 9); LOC106897786 (Hippocampus abundant transcript 1 protein-like); MFSD10 (Major facilitator superfamily domain containing 10); ATRAID (All-trans retinoic acid induced differentiation factor); MFSD13A (Major facilitator superfamily domain containing 13A); LOC106897866 (Major facilitator superfamily domain-containing protein 1-like); MFSD6 (Major facilitator superfamily domain containing 6); MFSD12 (Major facilitator superfamily domain containing 12); TXNDC17 (Thioredoxin domain containing 17); SLC46A2 (Solute carrier family 46 member 2); SLC29A3 (Solute carrier family 29 member 3); CILP2 (Cartilage intermediate layer protein 2); MFSD5 (Major facilitator superfamily domain containing 5); SLC37A2 (Coiled-coil domain containing 15); WDR62 (WD repeat domain 62); MFSD1 (Major facilitator superfamily domain containing 1); MLF1 (Myeloid leukemia factor 1); FNDC4 (Fibronectin type III domain containing 4); SLC49A3 (Solute carrier family 49 member 3); GLMP (Glycosylated lysosomal membrane protein); OTOR (Otoraplin); PLGRKT (Plasminogen receptor with a C-terminal lysine) -> Mixed, incl. Major Facilitator Superfamily, and Nucleoside transporter
R3HCC1 (R3H domain and coiled-coil containing 1); SVOPL (SVOP like); AGBL3 (ATP/GTP binding protein like 3); SLC29A1 (Solute carrier family 29 member 1 (Augustine blood group)); SLC29A4 (Solute carrier family 29 member 4); C12orf10 (Chromosome unknown open reading frame, human C12orf10); SLC35A3 (Solute carrier family 35 member A3); MFSD11 (Major facilitator superfamily domain containing 11); MFSD14A (Major facilitator superfamily domain containing 14A); MFSD2B (Major facilitator superfamily domain containing 2B); MFSD14B (Major facilitator superfamily domain containing 14B); SPNS3 (Sphingolipid transporter 3 (putative)); SPNS2 (Protein spinster homolog 2-like); MFSD9 (Major facilitator superfamily domain containing 9); LOC106897786 (Hippocampus abundant transcript 1 protein-like); MFSD10 (Major facilitator superfamily domain containing 10); MFSD13A (Major facilitator superfamily domain containing 13A); LOC106897866 (Major facilitator superfamily domain-containing protein 1-like); MFSD6 (Major facilitator superfamily domain containing 6); MFSD12 (Major facilitator superfamily domain containing 12); SLC46A2 (Solute carrier family 46 member 2); SLC29A3 (Solute carrier family 29 member 3); MFSD5 (Major facilitator superfamily domain containing 5); WDR62 (WD repeat domain 62); MFSD1 (Major facilitator superfamily domain containing 1); MLF1 (Myeloid leukemia factor 1); SLC49A3 (Solute carrier family 49 member 3); GLMP (Glycosylated lysosomal membrane protein); OTOR (Otoraplin) -> Mixed, incl. Major Facilitator Superfamily, and Nucleoside transporter
SLC29A4 (Solute carrier family 29 member 4); C12orf10 (Chromosome unknown open reading frame, human C12orf10); SLC35A3 (Solute carrier family 35 member A3); MFSD11 (Major facilitator superfamily domain containing 11); MFSD14A (Major facilitator superfamily domain containing 14A); MFSD2B (Major facilitator superfamily domain containing 2B); MFSD14B (Major facilitator superfamily domain containing 14B); SPNS3 (Sphingolipid transporter 3 (putative)); SPNS2 (Protein spinster homolog 2-like); MFSD9 (Major facilitator superfamily domain containing 9); LOC106897786 (Hippocampus abundant transcript 1 protein-like); MFSD10 (Major facilitator superfamily domain containing 10); MFSD13A (Major facilitator superfamily domain containing 13A); MFSD6 (Major facilitator superfamily domain containing 6); MFSD12 (Major facilitator superfamily domain containing 12); SLC46A2 (Solute carrier family 46 member 2); MFSD5 (Major facilitator superfamily domain containing 5); OTOR (Otoraplin) -> Mixed, incl. MFS/sugar transport protein, and MFS_1 like family
SLC35A3 (Solute carrier family 35 member A3); MFSD11 (Major facilitator superfamily domain containing 11); MFSD14A (Major facilitator superfamily domain containing 14A); MFSD2B (Major facilitator superfamily domain containing 2B); MFSD14B (Major facilitator superfamily domain containing 14B); SPNS3 (Sphingolipid transporter 3 (putative)); SPNS2 (Protein spinster homolog 2-like); MFSD9 (Major facilitator superfamily domain containing 9); LOC106897786 (Hippocampus abundant transcript 1 protein-like); MFSD10 (Major facilitator superfamily domain containing 10); MFSD13A (Major facilitator superfamily domain containing 13A); MFSD6 (Major facilitator superfamily domain containing 6); MFSD12 (Major facilitator superfamily domain containing 12) -> Mixed, incl. MFS_1 like family, and MFS/sugar transport protein
